UDP-alpha-D-xylose biosynthesis in Calothrix parasitica NIES-267

Class: Nucleotide-sugar biosynthesis. Proteins placed by automatic annotation (unreviewed entries).

Other members. Genes: NIES267_30030 (A0A1Z4LQR8)
